UDP-N-acetyl-alpha-D-glucosamine biosynthesis in Limnobaculum zhutongyuii

Class: Nucleotide-sugar biosynthesis. Proteins placed by automatic annotation (unreviewed entries).

Sub-pathway: UDP-N-acetyl-alpha-D-glucosamine from N-acetyl-alpha-D-glucosamine 1-phosphate
Step 1 of 1: UDP-N-acetylglucosamine diphosphorylase (EC 2.7.7.23); glucosamine-1-phosphate N-acetyltransferase (EC 2.3.1.157). Genes: glmU (EKN56_20315, A0A411WQQ7)
  N-acetyl-alpha-D-glucosamine 1-phosphate + UTP + H(+) = UDP-N-acetyl-alpha-D-glucosamine + diphosphate [RHEA:13509]
  alpha-D-glucosamine 1-phosphate + acetyl-CoA = N-acetyl-alpha-D-glucosamine 1-phosphate + CoA + H(+) [RHEA:13725]
